Alginate biosynthesis in Enterocloster clostridioformis

Class: Glycan biosynthesis. Proteins placed by automatic annotation (unreviewed entries).

Other members. Genes: NCTC11224_00022 (A0A174PSJ6), NCTC11224_03243 (A0A2X2UKX0)
